# Phenylalanine, tyrosine and tryptophan biosynthesis - Drosophila grimshawi
KEGG pathway dgr00400
Organism: Drosophila grimshawi (Eukaryotes > Animals > Insects > Diptera)
Derived from the reference map by orthology, which does not show that the pathway is active here.
Class: Metabolism > Amino acid metabolism

[Reactions]
Phenylpyruvate <=> L-Phenylalanine. L-Phenylalanine + 2-Oxoglutarate <=> Phenylpyruvate + L-Glutamate (R00694, EC 2.6.1.1, 2.6.1.5). Catalysed by tyrosine aminotransferase: Tat (6565062); aspartate aminotransferase, cytoplasmic: Got1 (6561193); aspartate aminotransferase, mitochondrial: Got2 (6570225).
3-(4-Hydroxyphenyl)pyruvate <=> L-Tyrosine. L-Tyrosine + 2-Oxoglutarate <=> 3-(4-Hydroxyphenyl)pyruvate + L-Glutamate (R00734, EC 2.6.1.1, 2.6.1.5). Catalysed by tyrosine aminotransferase: Tat; aspartate aminotransferase, cytoplasmic: Got1; aspartate aminotransferase, mitochondrial: Got2.
L-Phenylalanine => L-Tyrosine. Tetrahydrobiopterin + L-Phenylalanine + Oxygen <=> Dihydrobiopterin + L-Tyrosine + H2O (R01795, EC 1.14.16.1). Catalysed by phenylalanine-4-hydroxylase: 6556478.
